Apoptosis - multiple species - Pseudoliparis swirei (Mariana hadal snailfish)
KEGG pathway pswi04215
Organism: Pseudoliparis swirei (Mariana hadal snailfish) (Eukaryotes > Animals > Fishes > other Teleostei)
Projected from a reference pathway through KEGG orthologs, so not all of it need apply to this organism.
Class: Cellular Processes > Cell growth and death

## Interactions and regulation (reference wiring, genes placed by orthology)
  Key: -> activation, -| inhibition, => induced expression, =| repressed expression, --- binding, -+- dissociation, ..> indirect effect, -/- lost interaction, ... state change.
  tnfrsf1a/130199677 [TNFRSF1A] -> fadd
  fadd -> casp8/casp10/130197801 [CASP8]
  casp8/casp10/130197801 [CASP8] -> casp7/130205167 [CASP7]
  bida -| bcl2b/bcl2l1/130208699 [BCL2L1]
  bcl2b/bcl2l1/130208699 [BCL2L1] -| 130189025 [BAX]/zgc:153993
  130210648 [DIABLO]/130210858 [DIABLO] -| birc2 group (birc2, xiap, birc5b, birc5a)
  birc2 group -| casp7/130205167 [CASP7]; casp3a/130210015 [CASP3]
  130201960 [HTRA2] -| birc2 group
  septin4a/septin4b -| birc2 group
  mapk8b group (mapk8b, mapk10, mapk8a, mapk9) -> apaf1 (indirect effect)
  birc7 -| casp7/130205167 [CASP7]
  ngfra/ngfrb/nradd -> fadd

## Genes
  apaf1 (130200601): apoptotic protease-activating factor [K02084]
  130189025: apoptosis regulator BAX-like [K02159]
  zgc:153993 (130192737): apoptosis regulator BAX [K02159]
  bcl2b (130198144): apoptosis regulator Bcl-2 isoform X1 [K02161]
  casp3a (130190550): caspase-3a [K02187; EC 3.4.22.56]
  130210015: caspase-3-like isoform X1 [K02187; EC 3.4.22.56]
  fadd (130192738): FAS-associated death domain protein [K02373]
  boka (130194300): Bcl-2-related ovarian killer protein [K02561]
  130197978: Bcl-2-related ovarian killer protein [K02561]
  ngfra (130188579): tumor necrosis factor receptor superfamily member 16 [K02583]
  ngfrb (130203534): nerve growth factor receptor b [K02583]
  nradd (130212884): tumor necrosis factor receptor superfamily member 16 [K02583]
  130199677: tumor necrosis factor receptor superfamily member 1A [K03158]
  tnfrsf1a (130213463): tumor necrosis factor receptor superfamily member 1A [K03158]
  casp7 (130203728): caspase-7 [K04397; EC 3.4.22.60]
  130205167: caspase-3-like [K04397; EC 3.4.22.60]
  casp8 (130197800): caspase-8 isoform X1 [K04398; EC 3.4.22.61]
  130197801: caspase-8-like [K04398; EC 3.4.22.61]
  casp10 (130202541): caspase-8 isoform X1 [K04398; EC 3.4.22.61]
  mapk8b (130203361): mitogen-activated protein kinase 8 [K04440; EC 2.7.11.24]
  mapk10 (130205358): mitogen-activated protein kinase 10 isoform X1 [K04440; EC 2.7.11.24]
  mapk8a (130206778): mitogen-activated protein kinase 8 isoform X1 [K04440; EC 2.7.11.24]
  mapk9 (130209426): mitogen-activated protein kinase 9 [K04440; EC 2.7.11.24]
  bcl2l1 (130198892): bcl-2-like protein 1 isoform X1 [K04570]
  130208699: bcl-2-like protein 1 [K04570]
  xiap (130210120): E3 ubiquitin-protein ligase XIAP [K04725; EC 2.3.2.27]
  bida (130195352): BH3 interacting domain death agonist [K04726]
  130201960: serine protease HTRA2, mitochondrial-like [K08669; EC 3.4.21.108]
  birc5b (130199681): baculoviral IAP repeat-containing protein 5 [K08731]
  birc5a (130203759): baculoviral IAP repeat-containing protein 5 [K08731]
  130210648: diablo IAP-binding mitochondrial protein-like [K10522]
  130210858: diablo IAP-binding mitochondrial protein-like isoform X1 [K10522]
  birc6 (130207186): baculoviral IAP repeat-containing protein 6 isoform X1 [K10586; EC 2.3.2.23]
  birc2 (130189232): baculoviral IAP repeat-containing protein 2 [K16060]
  birc7 (130199253): baculoviral IAP repeat-containing protein 7 [K16061]
  septin4a (130192010): septin 4a isoform X1 [K16943]
  septin4b (130210536): septin 4b isoform X1 [K16943]
